DTDP-L-rhamnose biosynthesis in Mycolicibacterium fluoranthenivorans

Class: Carbohydrate biosynthesis. Proteins placed by automatic annotation (unreviewed entries).

Other members. Genes: FHU31_000609 (A0A7X5TVR4)
